L-kynurenine degradation in Micromonospora viridifaciens

Class: Amino-acid degradation. Proteins placed by automatic annotation (unreviewed entries).

Sub-pathway: L-alanine and anthranilate from L-kynurenine
Step 1 of 1: kynureninase (EC 3.7.1.3). Genes: kynU (GA0074695_1571, A0A1C4VLX1), kynU (GA0074695_2756, A0A1C4WUD4)
  3-hydroxy-L-kynurenine + H2O = 3-hydroxyanthranilate + L-alanine + H(+) [RHEA:25143]
  L-kynurenine + H2O = anthranilate + L-alanine + H(+) [RHEA:16813]
